# Coenzyme metabolism > NAD/NADP biosynthesis > de-novo pathway > quinolinate synthase

Organism: Brachypodium distachyon
Source: MapMan bin assignment (PLAZA 5.0)

Genes assigned to this bin (1):
- LOC100835587 (quinolinate synthase, chloroplastic)

Identifier: 7.9.1.2
Parent bin: Coenzyme metabolism > NAD/NADP biosynthesis > de-novo pathway
